A KEGG organism pathway
Organism: Dasypus novemcinctus (nine-banded armadillo) (Eukaryotes > Animals > Mammals > other Eutheria)
Genes are placed on KEGG's reference pathway by orthology. The organism may not use every step.

Reaction sequence 1:
Step 1: L-Ornithine <=> L-Glutamate 5-semialdehyde. L-Ornithine + 2-Oxoglutarate <=> L-Glutamate 5-semialdehyde + L-Glutamate (R00667, EC 2.6.1.13). Catalysed by ornithine--oxo-acid transaminase: OAT (101430681).
Step 2: L-Glutamate 5-semialdehyde <=> (S)-1-Pyrroline-5-carboxylate. L-Glutamate 5-semialdehyde <=> (S)-1-Pyrroline-5-carboxylate + H2O (R03314). Non-enzymatic.
Step 3: (S)-1-Pyrroline-5-carboxylate <=> L-Proline. L-Proline + NAD+ <=> (S)-1-Pyrroline-5-carboxylate + NADH + H+ (R01248, EC 1.5.1.2). Catalysed by pyrroline-5-carboxylate reductase: PYCR3 (101417770), PYCR2 (101417780), PYCR1 (101435524). Alternatively: L-Proline + NADP+ <=> (S)-1-Pyrroline-5-carboxylate + NADPH + H+ (R01251, EC 1.5.1.2). Catalysed by pyrroline-5-carboxylate reductase: PYCR3, PYCR2, PYCR1.
Step 4: L-Proline => (S)-1-Pyrroline-5-carboxylate. L-Proline + Quinone <=> (S)-1-Pyrroline-5-carboxylate + Hydroquinone (R01253, EC 1.5.5.2). Catalysed by proline dehydrogenase: PRODH (101420341).

Reaction sequence 2:
Step 1: L-Arginine <=> Guanidinoacetate. L-Arginine + Glycine <=> L-Ornithine + Guanidinoacetate (R00565, EC 2.1.4.1). Catalysed by glycine amidinotransferase: GATM (101440193).
Step 2: Guanidinoacetate => Creatine. S-Adenosyl-L-methionine + Guanidinoacetate <=> S-Adenosyl-L-homocysteine + Creatine (R01883, EC 2.1.1.2). Catalysed by guanidinoacetate N-methyltransferase: GAMT (101446379).
Step 3: Creatine => Phosphocreatine. ATP + Creatine <=> ADP + Phosphocreatine (R01881, EC 2.7.3.2). Catalysed by creatine kinase: CKMT1B (101426314), CKMT2 (101436263); creatine kinase M-type: CKM (101412532).
Step 4: Phosphocreatine => Creatinine. Phosphocreatine <=> Creatinine + Orthophosphate (R07420). Non-enzymatic.

Reaction sequence 3:
Step 1: L-Glutamate => L-Glutamyl 5-phosphate. ATP + L-Glutamate <=> ADP + L-Glutamyl 5-phosphate (R00239, EC 2.7.2.11). Catalysed by delta-1-pyrroline-5-carboxylate synthetase: ALDH18A1 (101434850).
Step 2: L-Glutamyl 5-phosphate => L-Glutamate 5-semialdehyde. L-Glutamate 5-semialdehyde + Orthophosphate + NADP+ <=> L-Glutamyl 5-phosphate + NADPH + H+ (R03313, EC 1.2.1.41). Catalysed by delta-1-pyrroline-5-carboxylate synthetase: ALDH18A1.
Step 3: L-Glutamate 5-semialdehyde <=> (S)-1-Pyrroline-5-carboxylate. L-Glutamate 5-semialdehyde <=> (S)-1-Pyrroline-5-carboxylate + H2O (R03314). Non-enzymatic.
Step 4: (S)-1-Pyrroline-5-carboxylate <=> L-Proline. Reaction R01251 (PYCR3, PYCR2, PYCR1), as in step 3 of reaction sequence 1.

Reaction sequence 4:
Step 1: L-Arginine => L-Ornithine. L-Arginine + H2O <=> L-Ornithine + Urea (R00551, EC 3.5.3.1). Catalysed by arginase: ARG1 (101424088), ARG2 (101434879).
Step 2: L-Ornithine => Putrescine. L-Ornithine <=> Putrescine + CO2 (R00670, EC 4.1.1.17). Catalysed by ornithine decarboxylase: 101414428, 101434389, ODC1 (101434437).

Reaction sequence 5 (genes listed for only part of it):
Step 1: Putrescine => N-Acetylputrescine. Reaction R01156. No gene is listed for this step.
Step 2: N-Acetylputrescine => N4-Acetylaminobutanal. N-Acetylputrescine + H2O + Oxygen <=> N4-Acetylaminobutanal + Ammonia + Hydrogen peroxide (R04025, EC 1.4.3.4). Catalysed by monoamine oxidase: 101433264, MAOB (101445744).
Step 3: N4-Acetylaminobutanal => 4-Acetamidobutanoate. N4-Acetylaminobutanal + NAD+ + H2O <=> 4-Acetamidobutanoate + NADH + H+ (R05050, EC 1.2.1.3). Catalysed by aldehyde dehydrogenase (NAD+): ALDH3A2 (101423624), ALDH1B1 (101436138), ALDH2 (101443870); aldehyde dehydrogenase family 9 member A1: ALDH9A1 (101425023); aldehyde dehydrogenase family 7 member A1: ALDH7A1 (101415015).
Step 4: 4-Acetamidobutanoate => 4-Aminobutanoate. Reaction R01987. No gene is listed for this step.

Reaction sequence 6 (genes listed for only part of it):
Step 1: L-Arginine => Agmatine. L-Arginine <=> Agmatine + CO2 (R00566, EC 4.1.1.19). Catalysed by arginine decarboxylase: AZIN2 (101419742).
Step 2: Agmatine => Putrescine. Reaction R01157. No gene is listed for this step.
Step 3: New starting compound: S-Adenosyl-L-methionine => S-Adenosylmethioninamine. S-Adenosyl-L-methionine + H+ <=> S-Adenosylmethioninamine + CO2 (R00178, EC 4.1.1.50). Catalysed by S-adenosylmethionine decarboxylase: 101420459, AMD1 (101441743), 101443492.
Step 4: S-Adenosylmethioninamine + Putrescine => Spermidine. S-Adenosylmethioninamine + Putrescine <=> 5'-Methylthioadenosine + Spermidine (R01920, EC 2.5.1.16). Catalysed by spermidine synthase: SRM (101435511).

Further reactions:
  L-Glutamate 5-semialdehyde => L-Glutamate. L-Glutamate 5-semialdehyde + NADP+ + H2O <=> L-Glutamate + NADPH + H+ (R13148, EC 1.2.1.88). Catalysed by 1-pyrroline-5-carboxylate dehydrogenase: ALDH4A1 (101430349).
  L-Arginine => N(omega)-Hydroxyarginine. L-Arginine + Oxygen + NADPH + H+ <=> N(omega)-Hydroxyarginine + NADP+ + H2O (R00558, EC 1.14.13.39). Catalysed by nitric-oxide synthase, brain: NOS1 (101411311); nitric-oxide synthase, inducible: NOS2 (101440596); nitric-oxide synthase, endothelial: NOS3 (101433723).
  N(omega)-Hydroxyarginine => Nitric oxide. NADPH + 2 N(omega)-Hydroxyarginine + 2 Oxygen + H+ <=> NADP+ + 2 Nitric oxide + 2 L-Citrulline + 2 H2O (R00111, EC 1.14.13.39). Catalysed by nitric-oxide synthase, brain: NOS1; nitric-oxide synthase, inducible: NOS2; nitric-oxide synthase, endothelial: NOS3.
  4-Guanidinobutanoate <=> 4-Aminobutanoate. 4-Guanidinobutanoate + H2O <=> 4-Aminobutanoate + Urea (R01990, EC 3.5.3.7). Catalysed by taurocyamine/4-guanidinobutanoate/3-guanidinopropanoate hydrolase: AGMAT (101436954).
  4-Aminobutanoate => 4-Guanidinobutanoate. L-Arginine + 4-Aminobutanoate <=> L-Ornithine + 4-Guanidinobutanoate (R01989, EC 2.1.4.1). Catalysed by glycine amidinotransferase: GATM.
  4-Aminobutanoate <=> Homocarnosine. ATP + L-Histidine + 4-Aminobutanoate <=> ADP + Orthophosphate + Homocarnosine (R01991, EC 6.3.2.11). Catalysed by carnosine synthase: CARNS1 (101445662).
  4-Aminobutanoate => Homocarnosine. Homocarnosine + H2O <=> 4-Aminobutanoate + L-Histidine (R01992, EC 3.4.13.18, 3.4.13.20). Catalysed by beta-Ala-His dipeptidase: CNDP1 (101419660); cytosolic nonspecific dipeptidase: CNDP2 (101417455).
  Putrescine => 4-Aminobutyraldehyde. Putrescine + Oxygen + H2O <=> 4-Aminobutyraldehyde + Ammonia + Hydrogen peroxide (R01151, EC 1.4.3.22). Catalysed by diamine oxidase: AOC1 (101432392).
  4-Aminobutyraldehyde => 4-Aminobutanoate. 4-Aminobutyraldehyde + NADP+ + H2O <=> 4-Aminobutanoate + NADPH + H+ (R01986, EC 1.2.1.3). Catalysed by aldehyde dehydrogenase (NAD+): ALDH3A2, ALDH1B1, ALDH2; aldehyde dehydrogenase family 9 member A1: ALDH9A1; aldehyde dehydrogenase family 7 member A1: ALDH7A1.
  4-Aminobutyraldehyde => 4-Aminobutanoate. 4-Aminobutyraldehyde + NAD+ + H2O <=> 4-Aminobutanoate + NADH + H+ (R02549, EC 1.2.1.3). Catalysed by aldehyde dehydrogenase (NAD+): ALDH3A2, ALDH1B1, ALDH2; aldehyde dehydrogenase family 9 member A1: ALDH9A1; aldehyde dehydrogenase family 7 member A1: ALDH7A1.
  Putrescine => N-Acetylputrescine. Acetyl-CoA + Putrescine <=> CoA + N-Acetylputrescine (R01154, EC 2.3.1.57). Catalysed by diamine N-acetyltransferase: SAT1 (101411518), SAT2 (101413871).
  S-Adenosylmethioninamine + Spermidine => Spermine. S-Adenosylmethioninamine + Spermidine <=> 5'-Methylthioadenosine + Spermine (R02869, EC 2.5.1.22). Catalysed by spermine synthase: SMS (101416490), 101442206.
  Spermine => Spermidine. Spermine + Oxygen + H2O <=> Spermidine + 3-Aminopropanal + Hydrogen peroxide (R09076, EC 1.5.3.16). Catalysed by spermine oxidase: SMOX (101434483).
  L-Glutamate 5-semialdehyde => L-Glutamate. L-Glutamate 5-semialdehyde + NAD+ + H2O <=> L-Glutamate + NADH + H+ (R00245, EC 1.2.1.88). Catalysed by 1-pyrroline-5-carboxylate dehydrogenase: ALDH4A1.
  (S)-1-Pyrroline-5-carboxylate => L-Glutamate. (S)-1-Pyrroline-5-carboxylate + NAD+ + 2 H2O <=> L-Glutamate + NADH + H+ (R00707, EC 1.2.1.88). Catalysed by 1-pyrroline-5-carboxylate dehydrogenase: ALDH4A1.
  L-Proline => Hydroxyproline. L-Proline + 2-Oxoglutarate + Oxygen <=> Hydroxyproline + Succinate + CO2 (R01252, EC 1.14.11.2). Catalysed by prolyl 4-hydroxylase: P4HA3 (101436618), P4HA2 (101441168), 101442035, P4HA1 (101445894).
  Hydroxyproline => L-1-Pyrroline-3-hydroxy-5-carboxylate. Hydroxyproline + Quinone <=> L-1-Pyrroline-3-hydroxy-5-carboxylate + Hydroquinone (R03295, EC 1.5.5.3). Catalysed by hydroxyproline dehydrogenase: PRODH2 (101424361).
  L-1-Pyrroline-3-hydroxy-5-carboxylate => Hydroxyproline. Hydroxyproline + NAD+ <=> L-1-Pyrroline-3-hydroxy-5-carboxylate + NADH + H+ (R03291, EC 1.5.1.2). Catalysed by pyrroline-5-carboxylate reductase: PYCR3, PYCR2, PYCR1.
  L-1-Pyrroline-3-hydroxy-5-carboxylate => Hydroxyproline. Hydroxyproline + NADP+ <=> L-1-Pyrroline-3-hydroxy-5-carboxylate + NADPH + H+ (R03293, EC 1.5.1.2). Catalysed by pyrroline-5-carboxylate reductase: PYCR3, PYCR2, PYCR1.
  L-4-Hydroxyglutamate semialdehyde => L-erythro-4-Hydroxyglutamate. L-erythro-4-Hydroxyglutamate + NADH + H+ <=> L-4-Hydroxyglutamate semialdehyde + NAD+ + H2O (R05051, EC 1.2.1.88). Catalysed by 1-pyrroline-5-carboxylate dehydrogenase: ALDH4A1.
  L-erythro-4-Hydroxyglutamate => (4R)-4-Hydroxy-2-oxoglutarate. L-erythro-4-Hydroxyglutamate + 2-Oxoglutarate <=> (4R)-4-Hydroxy-2-oxoglutarate + L-Glutamate (R05052, EC 2.6.1.1). Catalysed by aspartate aminotransferase, cytoplasmic: GOT1L1 (101429861), GOT1 (101438499); aspartate aminotransferase, mitochondrial: GOT2 (101419840).
  (4R)-4-Hydroxy-2-oxoglutarate => Glyoxylate + Pyruvate. (4R)-4-Hydroxy-2-oxoglutarate <=> Pyruvate + Glyoxylate (R00471, EC 4.1.3.16). Catalysed by 4-hydroxy-2-oxoglutarate aldolase: HOGA1 (101419181).
  L-1-Pyrroline-3-hydroxy-5-carboxylate => L-erythro-4-Hydroxyglutamate. L-1-Pyrroline-3-hydroxy-5-carboxylate + NAD+ + 2 H2O <=> L-erythro-4-Hydroxyglutamate + NADH + H+ (R04444, EC 1.2.1.88). Catalysed by 1-pyrroline-5-carboxylate dehydrogenase: ALDH4A1.
  L-1-Pyrroline-3-hydroxy-5-carboxylate => L-erythro-4-Hydroxyglutamate. L-1-Pyrroline-3-hydroxy-5-carboxylate + NADP+ + 2 H2O <=> L-erythro-4-Hydroxyglutamate + NADPH + H+ (R04445, EC 1.2.1.88). Catalysed by 1-pyrroline-5-carboxylate dehydrogenase: ALDH4A1.
  D-Proline => 1-Pyrroline-2-carboxylate. D-Proline + Oxygen <=> 1-Pyrroline-2-carboxylate + Hydrogen peroxide (R02894, EC 1.4.3.3). Catalysed by D-amino-acid oxidase: DAO (101428986).
  Peptide => L-Proline. Peptide + H2O <=> L-Proline + Peptide (R00135, EC 3.4.11.5). Catalysed by cytosol aminopeptidase: LAP3 (101422395).
  trans-3-Hydroxy-L-proline => 1-Pyrroline-2-carboxylate. trans-3-Hydroxy-L-proline <=> 1-Pyrroline-2-carboxylate + H2O (R04374, EC 4.2.1.77). Catalysed by trans-L-3-hydroxyproline dehydratase: L3HYPDH (101430455).

Other genes on the map:
  101419963: guanidinobutyrase / D-arginase [K25365; EC 3.5.3.7, 3.5.3.10]

Compounds on the reference map, across all species:
Peptide; S-Adenosyl-L-methionine; Pyruvate; L-Glutamate; Glyoxylate; L-Arginine; L-Ornithine; Urea; Putrescine; L-Proline; Agmatine; Sarcosine; p-Coumaroyl-CoA; Creatine; Spermidine; 4-Aminobutanoate; Feruloyl-CoA; 5-Aminopentanoate; N-Carbamoylputrescine; L-Aspartate 4-semialdehyde; Nitric oxide; 4-Aminobutyraldehyde; Guanidinoacetate; Spermine; D-Proline; Creatinine; Homocarnosine; 1,3-Diaminopropane; 4-Guanidinobutanoate; N-Carbamoylsarcosine; 5-Amino-2-oxopentanoic acid; S-Adenosylmethioninamine; Hydroxyproline; L-Glutamate 5-semialdehyde; N-Acetyl-L-glutamate 5-semialdehyde; Nopaline; Phosphocreatine; N-Methylhydantoin; 4-Guanidinobutanal; N-Acetylputrescine; 4-Acetamidobutanoate; 4-Guanidinobutanamide; Phosphoguanidinoacetate; L-Glutamyl 5-phosphate; N2-Succinyl-L-arginine; Norspermidine; N2-Succinyl-L-ornithine; 1-Pyrroline-2-carboxylate; 5-Guanidino-2-oxopentanoate; (S)-1-Pyrroline-5-carboxylate; Octopine; L-1-Pyrroline-3-hydroxy-5-carboxylate; trans-3-Hydroxy-L-proline; N-Succinyl-L-glutamate; N-Succinyl-L-glutamate 5-semialdehyde; N(omega)-Hydroxyarginine; N4-Acetylaminobutanal; L-4-Hydroxyglutamate semialdehyde; L-Arginine phosphate; (4R)-4-Hydroxy-2-oxoglutarate; L-erythro-4-Hydroxyglutamate; Feruloylputrescine; gamma-L-Glutamylputrescine; gamma-Glutamyl-gamma-aminobutyraldehyde; 4-(L-gamma-Glutamylamino)butanoate; Carboxyspermidine; Carboxynorspermidine; p-Coumaroylputrescine; cis-3-Hydroxy-L-proline; N1-(3-Aminopropyl)agmatine; N1-[(S)-3-amino-3-carboxypropyl]agmatine

This pathway is Arginine and proline metabolism - Dasypus novemcinctus (nine-banded armadillo).
KEGG pathway dnm00330
Class: Metabolism > Amino acid metabolism

Modules complete in this genome:
  Polyamine biosynthesis, arginine => ornithine => putrescine (M00134)
  GABA biosynthesis, eukaryotes, putrescine => GABA (M00135)
  Creatine pathway (M00047)
  Proline biosynthesis, glutamate => proline (M00015)
  Proline degradation, proline => glutamate (M00970)
  Proline metabolism (M00972)

Related pathways:
  Citrate cycle (TCA cycle); Arginine biosynthesis; Alanine, aspartate and glutamate metabolism; Glycine, serine and threonine metabolism; Cysteine and methionine metabolism; Lysine degradation; beta-Alanine metabolism; D-Amino acid metabolism; Glutathione metabolism; Glyoxylate and dicarboxylate metabolism; Butanoate metabolism; Pantothenate and CoA biosynthesis
